# Cyanoamino acid metabolism - Streptococcus ruminantium
KEGG pathway srq00460
Organism: Streptococcus ruminantium (Prokaryotes > Bacteria > Bacilli > Streptococcus)
Genes are placed on KEGG's reference pathway by orthology. The organism may not use every step.
Class: Metabolism > Metabolism of other amino acids

Reactions:
L-Aspartate => L-Asparagine. ATP + L-Aspartate + Ammonia <=> AMP + Diphosphate + L-Asparagine (R00483, EC 6.3.1.1). Catalysed by aspartate--ammonia ligase: SR187_2325.
L-Asparagine => L-Aspartate. L-Asparagine + H2O <=> L-Aspartate + Ammonia (R00485, EC 3.5.1.1). Catalysed by L-asparaginase: SR187_1735.
Dhurrin => (S)-4-Hydroxymandelonitrile. Dhurrin + H2O <=> (S)-4-Hydroxymandelonitrile + beta-D-Glucose (R10035, EC 3.2.1.21). Catalysed by beta-glucosidase: SR187_9930, SR187_9940.
Glycine <=> L-Serine. 5,10-Methylenetetrahydrofolate + Glycine + H2O <=> Tetrahydrofolate + L-Serine (R00945, EC 2.1.2.1). Catalysed by glycine hydroxymethyltransferase: SR187_5760, SR187_5145.
Prunasin => Mandelonitrile. Prunasin + H2O <=> Mandelonitrile + D-Glucose (R02558, EC 3.2.1.21). Catalysed by beta-glucosidase: SR187_9930, SR187_9940.
Amygdalin => Prunasin. Prunasin + D-Glucose <=> Amygdalin + H2O (R02985, EC 3.2.1.21). Catalysed by beta-glucosidase: SR187_9930, SR187_9940.
Lotaustralin => (2R)-2-Hydroxy-2-methylbutanenitrile. Lotaustralin + H2O <=> (2R)-2-Hydroxy-2-methylbutanenitrile + beta-D-Glucose (R10039, EC 3.2.1.21). Catalysed by beta-glucosidase: SR187_9930, SR187_9940.
Linamarin => Acetone cyanohydrin. Linamarin + H2O <=> Acetone cyanohydrin + beta-D-Glucose (R10040, EC 3.2.1.21). Catalysed by beta-glucosidase: SR187_9930, SR187_9940.
